UMP biosynthesis via salvage pathway in Sciurus vulgaris

Class: Pyrimidine metabolism. Proteins placed by automatic annotation (unreviewed entries).

Sub-pathway: UMP from uridine
Step 1 of 1: uridine/cytidine kinase (EC 2.7.1.48). Genes: UCK2 (A0A8D2B9J1), UCK1 (A0A8D2D8C4)
  uridine + ATP = UMP + ADP + H(+) [RHEA:16825]
  cytidine + ATP = CMP + ADP + H(+) [RHEA:24674]

Sub-pathway: uracil from uridine (phosphorylase route)
Step 1 of 1: uridine phosphorylase (EC 2.4.2.3); pyrimidine-nucleoside phosphorylase (EC 2.4.2.2). Genes: UPP1 (A0A8D2CYJ9)
  uridine + phosphate = alpha-D-ribose 1-phosphate + uracil [RHEA:24388]
Step 1 of 1: uridine phosphorylase (EC 2.4.2.3); pyrimidine-nucleoside phosphorylase (EC 2.4.2.2). Genes: UPP2 (A0A8D2B372), UPP1 (A0A8D2CXJ1)
  uridine + phosphate = alpha-D-ribose 1-phosphate + uracil [RHEA:24388]
  2'-deoxyuridine + phosphate = 2-deoxy-alpha-D-ribose 1-phosphate + uracil [RHEA:22824]
